Lipoprotein biosynthesis (N-acyl transfer) in Roseovarius pacificus

Class: Protein modification. Proteins placed by automatic annotation (unreviewed entries).

Member: apolipoprotein N-acyltransferase (EC 2.3.1.269). Genes: lnt (SAMN05444398_1079, A0A1M7ECA6)
  N-terminal S-1,2-diacyl-sn-glyceryl-L-cysteinyl-[lipoprotein] + a glycerophospholipid = N-acyl-S-1,2-diacyl-sn-glyceryl-L-cysteinyl-[lipoprotein] + a 2-acyl-sn-glycero-3-phospholipid + H(+) [RHEA:48228]
